2339233.3 (emmamglass/ProbioticsAndWomensHealth): Inositol phosphate metabolism
Organism: Enterobacter chuandaensis
8 reactions and 17 genes.
The model file names no subsystems; reactions are grouped by the subsystem or pathway that their identifiers have in BiGG, VMH, KEGG or MetaCyc, so a group may be only a fragment of its pathway.
The model names genes by KEGG entries, such as eol:Emtol_3117. These are probably homologs, not this organism's own genes.

1. scyllo-inositol:NADP+ oxidoreductase (rxn16801_c), EC 1.1.1.-, 1.1.1.371
   scyllo-Inositol + NADP <=> 2-Inosose + NADPH + H+  (cytosol)
   Genes: eol:Emtol_3117 or pay:PAU_02122 or bthv:CQJ30_16965 or ans:ArsFIN_19550 or ecas:ECBG_02535 or vpi:BW732_08120

2. 2,4,6/3,5-Pentahydroxycyclohexanone hydro-lyase (rxn02007_c), EC 4.2.1.44
   2-Inosose => DKDI + H2O  (cytosol)
   Genes: plab:C6361_04625 or enx:NI40_016355

3. D-Chiro-Inositol:Nad+ Oxidoreductase (rxn16798_c), EC 1.1.1.18, 1.1.1.369
   (+)-chiro-inositol + NAD <=> (2R,3R,4S,5S,6R)-2,3,4,5,6-pentahydroxycyclohexanone + NADH + H+  (cytosol)
   Genes: tta:Theth_1086 or muh:HYN43_022425 or ecln:ECNIH4_06380 or pbd:PBOR_11980 or tpe:Tpen_1013

4. 3D-(3,5/4)-Trihydroxycyclohexane-1,2-Dione Acylhydrolase (Decyclizing) (rxn12147_c), EC 3.7.1.-, 3.7.1.22
   5-Deoxy glucuronic acid + H+ => H2O + DKDI  (cytosol)
   Genes: lni:CWR52_18625

5. ATP:5-dehydro-2-deoxy-D-gluconate 6-phosphotransferase (rxn03023_c), EC 2.7.1.92
   5-Dehydro-2-deoxy-D-gluconate + ATP <=> DKHP + ADP + H+  (cytosol)
   Genes: enx:NI40_016360

6. 1D-myo-Inositol 1-phosphate phosphohydrolase (rxn30897_c), EC 3.1.3.25
   Inositol 1-phosphate + H2O => Phosphate + L-Inositol  (cytosol)
   Genes: ebg:FAI37_12490

7. 1D-myo-Inositol 4-phosphate phosphohydrolase (rxn28169_c), EC 3.1.3.25
   Inositol 4-phosphate + H2O => Phosphate + L-Inositol  (cytosol)
   Genes: ebg:FAI37_12490

8. 5-Deoxy-Glucuranate Isomerase (rxn12146_c), EC 5.3.1.-
   5-Deoxy glucuronic acid <=> DKH  (cytosol)
   Genes: ern:BFV67_16185